Organism: Utricularia gibba
Source: MapMan bin assignment (PLAZA 5.0)

Genes assigned to this bin (4):
unitig_22.g5293 unitig_26.g10129 unitig_699.g19320 unitig_85.g27265

MapMan bin: Protein biosynthesis > ribosome biogenesis > large ribosomal subunit (LSU) > LSU proteome > component RPL23
Identifier: 17.1.2.1.23
Parent bin: Protein biosynthesis > ribosome biogenesis > large ribosomal subunit (LSU) > LSU proteome
